Organism: Leptospira ilyithenensis. Proteins placed by automatic annotation (unreviewed entries).

Sub-pathway: glutaryl-CoA from L-lysine
Step 6 of 6: dihydrolipoyllysine-residue succinyltransferase (EC 2.3.1.61). Genes: odhB (EHS11_00025, A0A4R9LVL4)
  N(6)-[(R)-dihydrolipoyl]-L-lysyl-[protein] + succinyl-CoA = N(6)-[(R)-S(8)-succinyldihydrolipoyl]-L-lysyl-[protein] + CoA [RHEA:15213]

Pathway: L-lysine degradation via saccharopine pathway (amino-acid degradation) in Leptospira ilyithenensis.
